L-arginine biosynthesis in Bifidobacterium scardovii

Class: Amino-acid biosynthesis. Proteins placed by automatic annotation (unreviewed entries).

Sub-pathway: N(2)-acetyl-L-ornithine from L-glutamate
Step 1 of 4: amino-acid N-acetyltransferase (EC 2.3.1.1); glutamate N-acetyltransferase (EC 2.3.1.35). Genes: argJ (BSCA_2499, A0A087D8R9)
  L-glutamate + acetyl-CoA = N-acetyl-L-glutamate + CoA + H(+) [RHEA:24292]
  N(2)-acetyl-L-ornithine + L-glutamate = N-acetyl-L-glutamate + L-ornithine [RHEA:15349]
Step 2 of 4: acetylglutamate kinase (EC 2.7.2.8). Genes: argB (BSCA_2498, A0A087D8R8)
  N-acetyl-L-glutamate + ATP = N-acetyl-L-glutamyl 5-phosphate + ADP [RHEA:14629]
Step 3 of 4: N-acetyl-gamma-glutamyl-phosphate reductase (EC 1.2.1.38). Genes: argC (BSCA_2500, A0A087D8S0)
  N-acetyl-L-glutamate 5-semialdehyde + phosphate + NADP(+) = N-acetyl-L-glutamyl 5-phosphate + NADPH + H(+) [RHEA:21588]
Step 4 of 4: acetylornithine transaminase (EC 2.6.1.11). Genes: argD (BSCA_2497, A0A087D8R7)
  N(2)-acetyl-L-ornithine + 2-oxoglutarate = N-acetyl-L-glutamate 5-semialdehyde + L-glutamate [RHEA:18049]

Sub-pathway: carbamoyl phosphate from bicarbonate
Step 1 of 1: carbamoyl-phosphate synthase (glutamine-hydrolyzing) (EC 6.3.5.5). Genes: carA (BSCA_2037, A0A087D748)
  hydrogencarbonate + L-glutamine + 2 ATP + H2O = carbamoyl phosphate + L-glutamate + 2 ADP + phosphate + 2 H(+) [RHEA:18633]
  L-glutamine + H2O = L-glutamate + NH4(+) [RHEA:15889]
Step 1 of 1: carbamoyl-phosphate synthase (glutamine-hydrolyzing) (EC 6.3.5.5); carbamoyl-phosphate synthase (ammonia) (EC 6.3.4.16). Genes: carB (BSCA_2036, A0A087D747)
  hydrogencarbonate + L-glutamine + 2 ATP + H2O = carbamoyl phosphate + L-glutamate + 2 ADP + phosphate + 2 H(+) [RHEA:18633]
  hydrogencarbonate + NH4(+) + 2 ATP = carbamoyl phosphate + 2 ADP + phosphate + 2 H(+) [RHEA:18029]

Sub-pathway: L-arginine from L-ornithine and carbamoyl phosphate
Step 2 of 3: argininosuccinate synthase (EC 6.3.4.5). Genes: argG (BSCA_2494, A0A087D8R4)
  L-citrulline + L-aspartate + ATP = 2-(N(omega)-L-arginino)succinate + AMP + diphosphate + H(+) [RHEA:10932]
Step 3 of 3: argininosuccinate lyase (EC 4.3.2.1). Genes: argH (BSCA_2491, A0A087D8R1)
  2-(N(omega)-L-arginino)succinate = fumarate + L-arginine [RHEA:24020]

Not placed at a step:
Other members. Genes: argR (BSCA_2495, A0A087D8R5)
